A KEGG organism pathway
Organism: Gulosibacter molinativorax (Prokaryotes > Bacteria > Actinomycetota > Gulosibacter)
The steps and any description are KEGG's general ones. This genome's genes are matched to them by orthology.

Reactions
Phosphatidate => CDP-diacylglycerol. CTP + Phosphatidate <=> Diphosphate + CDP-diacylglycerol (R01799, EC 2.7.7.41). Catalysed by phosphatidate cytidylyltransferase: cdsA (GMOLON4_1345).
sn-Glycero-3-phosphocholine => sn-Glycerol 3-phosphate + Choline. sn-Glycero-3-phosphocholine + H2O <=> Choline + sn-Glycerol 3-phosphate (R01030, EC 3.1.4.46). Catalysed by glycerophosphoryl diester phosphodiesterase: glpQ (GMOLON4_3131).
sn-Glycerol 3-phosphate <=> Glycerone phosphate. sn-Glycerol 3-phosphate + NAD+ <=> Glycerone phosphate + NADH + H+ (R00842, EC 1.1.1.94). Catalysed by glycerol-3-phosphate dehydrogenase (NAD(P)+): gpsA (GMOLON4_1756).
1-Acyl-sn-glycerol 3-phosphate => Phosphatidate. Phosphatidate + CoA <=> 1-Acyl-sn-glycerol 3-phosphate + Acyl-CoA (R02241, EC 2.3.1.51). Catalysed by 1-acyl-sn-glycerol-3-phosphate acyltransferase: plsC (GMOLON4_576).
sn-Glycerol 3-phosphate <=> Glycerone phosphate. sn-Glycerol 3-phosphate + NADP+ <=> Glycerone phosphate + NADPH + H+ (R00844, EC 1.1.1.94). Catalysed by glycerol-3-phosphate dehydrogenase (NAD(P)+): gpsA.
sn-Glycerol 3-phosphate <=> Glycerone phosphate. sn-Glycerol 3-phosphate + FAD <=> Glycerone phosphate + FADH2 (R00848, EC 1.1.5.3). Catalysed by glycerol-3-phosphate dehydrogenase: glpD (GMOLON4_2161).
sn-Glycero-3-phosphoethanolamine => Ethanolamine + sn-Glycerol 3-phosphate. sn-Glycero-3-phosphoethanolamine + H2O <=> Ethanolamine + sn-Glycerol 3-phosphate (R01470, EC 3.1.4.46). Catalysed by glycerophosphoryl diester phosphodiesterase: glpQ.
CDP-diacylglycerol => Phosphatidylglycerophosphate. CDP-diacylglycerol + sn-Glycerol 3-phosphate <=> CMP + Phosphatidylglycerophosphate (R01801, EC 2.7.8.5). Catalysed by CDP-diacylglycerol---glycerol-3-phosphate 3-phosphatidyltransferase: pgsA (GMOLON4_323).

Name of this pathway: Glycerophospholipid metabolism - Gulosibacter molinativorax
KEGG pathway gmn00564
Class: Metabolism > Lipid metabolism
